Homologous recombination - Yimella sp. cx-51
KEGG pathway yim03440
Organism: Yimella sp. cx-51 (Prokaryotes > Bacteria > Actinomycetota > Yimella)
Genes are placed on KEGG's reference pathway by orthology. The organism may not use every step.
Class: Genetic Information Processing > Replication and repair

Genes
  J5M86_14280: single-stranded DNA-binding protein [K03111]
  ssb (J5M86_15330): single-stranded DNA-binding protein [K03111]
  J5M86_06340: single-stranded DNA-binding protein [K03111]
  ssb (J5M86_10015): single-stranded DNA-binding protein [K03111]
  recF (J5M86_00025): DNA replication/repair protein RecF [K03629]
  recO (J5M86_05835): DNA repair protein RecO [K03584]
  recR (J5M86_01570): recombination protein RecR [K06187]
  recA (J5M86_09525): recombinase RecA [K03553]
  polA (J5M86_06835): DNA polymerase I [K02335; EC 2.7.7.7]
  ruvA (J5M86_08150): Holliday junction branch migration protein RuvA [K03550]
  ruvB (J5M86_08145): Holliday junction branch migration DNA helicase RuvB [K03551; EC 5.6.2.4]
  ruvC (J5M86_08155): crossover junction endodeoxyribonuclease RuvC [K01159; EC 3.1.21.10]
  J5M86_04880: ATP-dependent DNA helicase RecG [K03655; EC 5.6.2.4]
  J5M86_00310: UvrD-helicase domain-containing protein [K03582; EC 3.1.11.5]
  recC (J5M86_00305): exodeoxyribonuclease V subunit gamma [K03583; EC 3.1.11.5]
  recD (J5M86_00315): exodeoxyribonuclease V subunit alpha [K03581; EC 3.1.11.5]
  dnaE (J5M86_09135): DNA polymerase III subunit alpha [K02337; EC 2.7.7.7]
  dnaN (J5M86_00010): DNA polymerase III subunit beta [K02338; EC 2.7.7.7]
  J5M86_01555: DNA polymerase III subunit gamma and tau [K02343; EC 2.7.7.7]
  holA (J5M86_09420): DNA polymerase III subunit delta [K02340; EC 2.7.7.7]
  J5M86_01995: DNA polymerase III subunit delta' [K02341; EC 2.7.7.7]
  J5M86_14355: hypothetical protein [K02342; EC 2.7.7.7]
  J5M86_08900: DEDD exonuclease domain-containing protein [K02342; EC 2.7.7.7]
  J5M86_06625: primosome assembly protein PriA [K04066; EC 5.6.2.4]
